Protoheme biosynthesis in Microvirga thermotolerans

Class: Porphyrin-containing compound metabolism. Proteins placed by automatic annotation (unreviewed entries).

Sub-pathway: protoheme from protoporphyrin-IX
Step 1 of 1: protoporphyrin ferrochelatase (EC 4.98.1.1); coproporphyrin ferrochelatase (EC 4.99.1.9). Genes: hemH (GDR74_03760, A0A5P9JW37)
  heme b + 2 H(+) = protoporphyrin IX + Fe(2+) [RHEA:22584]
  Fe-coproporphyrin III + 2 H(+) = coproporphyrin III + Fe(2+) [RHEA:49572]
